# Longevity regulating pathway - multiple species - Scyliorhinus canicula (smaller spotted catshark)
KEGG pathway scau04213
Organism: Scyliorhinus canicula (smaller spotted catshark) (Eukaryotes > Animals > other Vertebrates > Cartilaginous fishes)
The steps and any description are KEGG's general ones. This genome's genes are matched to them by orthology.
Class: Organismal Systems > Aging

[Interactions and regulation (reference wiring, genes placed by orthology)]
* 119971004 [INS] activates 119953562 [INSR].
* 119953562 [INSR] activates irs1/119958275 [IRS1]/119952400 [IRS2].
* irs1/119958275 [IRS1]/119952400 [IRS2] activates pik3cb/pik3cd/pik3r3b.
* pik3cb/pik3cd/pik3r3b activates Phosphatidylinositol-3,4,5-trisphosphate.
* Phosphatidylinositol-3,4,5-trisphosphate activates akt1/akt3a/119958024 [AKT].
* akt1/akt3a/119958024 [AKT] activates adcy5 group (adcy5, adcy8, adcy9b, 119966299 [ADCY1], 119976849 [ADCY8]).
* akt1/akt3a/119958024 [AKT] inhibits foxo3b/119977875 [FOXO1] by phosphorylation.
* akt1/akt3a/119958024 [AKT] activates mtor/rptor/akt1s1 by phosphorylation.
* akt1/akt3a/119958024 [AKT] indirectly activates prkaa2 group (prkaa2, prkab1a, prkag3a, prkag2a, 119970791 [PRKAA], 119964696 [PRKAB], 119958124 [PRKAG]).
* adcy5 group activates 3',5'-Cyclic AMP.
* 3',5'-Cyclic AMP activates prkacba/119957035 [PKA].
* prkacba/119957035 [PKA] inhibits foxo3b/119977875 [FOXO1] by phosphorylation.
* foxo3b/119977875 [FOXO1] induces expression of sod2, cat and atg5.
* prkaa2 group inhibits mtor/rptor/akt1s1.
* mtor/rptor/akt1s1 activates 119975115 [RPS6KB] by phosphorylation.
* igf1 activates igf1ra.
* igf1ra activates nras/119971816 [HRAS].
* nras/119971816 [HRAS] activates pik3cb/pik3cd/pik3r3b.
* igf1/119971004 [INS] activates igf1ra.
* igf1ra activates irs1/119958275 [IRS1] and pik3cb/pik3cd/pik3r3b.
* irs1/119958275 [IRS1] activates pik3cb/pik3cd/pik3r3b.
* akt1/akt3a/119958024 [AKT] inhibits foxo3b by phosphorylation.
* akt1/akt3a/119958024 [AKT] activates mtor/rptor by phosphorylation.
* foxo3b induces expression of sod2 and cryabb group (cryabb, 119953957 [HSPA1_6_8], 119953959 [HSPA1_6_8], 119975699 [HSPA1_6_8], 119975700 [HSPA1_6_8], 119975922 [HSPA1_6_8], 119976049 [HSPA1_6_8], 119976050 [HSPA1_6_8], 119976051 [HSPA1_6_8]).
* mtor/rptor activates 119975115 [RPS6KB] by phosphorylation.
* mtor/rptor inhibits eif4ebp2.
* eif4ebp2 induces expression of sod2 and cryabb group.
* prkaa2 group inhibits mtor/rptor.
* 119953562 [INSR] activates irs1/119958275 [IRS1] and pik3cb/pik3cd.
* irs1/119958275 [IRS1] activates pik3cb/pik3cd.
* pik3cb/pik3cd activates Phosphatidylinositol-3,4,5-trisphosphate.
* 119975115 [RPS6KB] inhibits foxa2/119958004 [FOXA2].
* foxa2/119958004 [FOXA2] induces expression of sod2 and cat.
* foxo3b induces expression of cat.

[Genes]
* pik3cb (119976073): phosphatidylinositol-4,5-bisphosphate 3-kinase catalytic subunit alpha/beta/delta [K00922; EC 2.7.1.153]
* pik3cd (119979309): phosphatidylinositol-4,5-bisphosphate 3-kinase catalytic subunit alpha/beta/delta [K00922; EC 2.7.1.153]
* pik3r3b (119964550): phosphoinositide-3-kinase regulatory subunit alpha/beta/delta [K02649]
* 119971816: GTPase HRas [K02833]
* 119953957: heat shock cognate 71 kDa protein [K03283]
* 119953959: heat shock cognate 71 kDa protein-like [K03283]
* 119975699: heat shock cognate 71 kDa protein-like [K03283]
* 119975700: heat shock 70 kDa protein 1A-like [K03283]
* 119975922: heat shock 70 kDa protein-like [K03283]
* 119976049: heat shock 70 kDa protein 1A-like [K03283]
* 119976050: heat shock 70 kDa protein 1A-like [K03283]
* 119976051: heat shock 70 kDa protein 1A-like [K03283]
* clpb (119977485): ATP-dependent Clp protease ATP-binding subunit ClpB [K03695]
* cat (119971618): catalase [K03781; EC 1.11.1.6]
* 119957035: LOW QUALITY PROTEIN: cAMP-dependent protein kinase catalytic subunit alpha-like [K04345; EC 2.7.11.11]
* prkacba (119964343): (RefSeq) protein kinase, cAMP-dependent, catalytic, beta a isoform X1 [K04345; EC 2.7.11.11]
* akt1 (119953622): (RefSeq) RAC-alpha serine/threonine-protein kinase isoform X1 [K04456; EC 2.7.11.1]
* 119958024: RAC-beta serine/threonine-protein kinase [K04456; EC 2.7.11.1]
* akt3a (119975499): (RefSeq) RAC-gamma serine/threonine-protein kinase isoform X1 [K04456; EC 2.7.11.1]
* 119971004: insulin [K04526]
* 119953562: insulin receptor-like isoform X1 [K04527; EC 2.7.10.1]
* sod2 (119969134): superoxide dismutase, Fe-Mn family [K04564; EC 1.15.1.1]
* 119975115: ribosomal protein S6 kinase beta-1-like isoform X1 [K04688; EC 2.7.11.1]
* igf1ra (119956901): (RefSeq) insulin-like growth factor 1a receptor isoform X1 [K05087; EC 2.7.10.1]
* igf1 (119955181): insulin-like growth factor 1 [K05459]
* hdac1 (119964749): histone deacetylase 1/2 [K06067; EC 3.5.1.98]
* 119967303: histone deacetylase 1/2 [K06067; EC 3.5.1.98]
* 119952400: insulin receptor substrate 2 [K07187]
* prkaa2 (119964632): (RefSeq) 5'-AMP-activated protein kinase catalytic subunit alpha-2 [K07198; EC 2.7.11.31]
* 119970791: 5'-AMP-activated protein kinase catalytic subunit alpha-1-like [K07198; EC 2.7.11.31]
* prkab1a (119963296): 5'-AMP-activated protein kinase, regulatory beta subunit [K07199]
* 119964696: 5'-AMP-activated protein kinase, regulatory beta subunit [K07199]
* 119958124: 5'-AMP-activated protein kinase, regulatory gamma subunit [K07200]
* prkag3a (119962174): 5'-AMP-activated protein kinase, regulatory gamma subunit [K07200]
* prkag2a (119966551): 5'-AMP-activated protein kinase, regulatory gamma subunit [K07200]
* 119977875: forkhead box protein O1 [K07201]
* mtor (119979507): (RefSeq) serine/threonine-protein kinase mTOR isoform X1 [K07203; EC 2.7.11.1]
* rptor (119953723): regulatory associated protein of mTOR [K07204]
* nras (119978000): (RefSeq) GTPase NRas [K07828]
* 119958004: forkhead box protein A2, hepatocyte nuclear factor 3-beta [K08035]
* foxa2 (119970964): forkhead box protein A2, hepatocyte nuclear factor 3-beta [K08035]
* 119966299: adenylate cyclase 1 [K08041; EC 4.6.1.1]
* adcy5 (119962155): adenylate cyclase 5 [K08045; EC 4.6.1.1]
* adcy8 (119972477): adenylate cyclase 8 [K08048; EC 4.6.1.1]
* 119976849: adenylate cyclase 8 [K08048; EC 4.6.1.1]
* adcy9b (119978067): adenylate cyclase 9 [K08049; EC 4.6.1.1]
* atg5 (119967130): autophagy-related protein 5 [K08339]
* foxo3b (119967112): forkhead box protein O3 [K09408]
* cryabb (119954417): (RefSeq) crystallin, alpha B, b [K09542]
* 119958275: insulin receptor substrate 1 [K16172]
* irs1 (119975802): insulin receptor substrate 1 [K16172]
* akt1s1 (119956318): proline-rich AKT1 substrate 1 [K16184]
* eif4ebp2 (119956126): eukaryotic translation initiation factor 4E binding protein 2 [K18644]
